# Protein homeostasis > ubiquitin-proteasome system > membrane-associated protein degradation > CDC48-NPL4-UFD1 chaperone complex

Organism: Pisum sativum
Source: MapMan bin assignment (PLAZA 5.0)

Protein homeostasis > ubiquitin-proteasome system > membrane-associated protein degradation > CDC48-NPL4-UFD1 chaperone complex > platform ATPase component CDC48 (5):
Psat5g280600, Psat3g081320, Psat1g220280, Psat0s2621g0040, Psat6g073160

Protein homeostasis > ubiquitin-proteasome system > membrane-associated protein degradation > CDC48-NPL4-UFD1 chaperone complex > component UFD1 (3):
- Psat7g008080
- Psat0s3396g0120
- Psat7g215360

Protein homeostasis > ubiquitin-proteasome system > membrane-associated protein degradation > CDC48-NPL4-UFD1 chaperone complex > component NPL4 (1):
- Psat3g025480

Identifier: 19.2.4.1
Parent bin: Protein homeostasis > ubiquitin-proteasome system > membrane-associated protein degradation
Child terms with annotated genes: Protein homeostasis > ubiquitin-proteasome system > membrane-associated protein degradation > CDC48-NPL4-UFD1 chaperone complex > platform ATPase component CDC48 (5); Protein homeostasis > ubiquitin-proteasome system > membrane-associated protein degradation > CDC48-NPL4-UFD1 chaperone complex > component UFD1 (3); Protein homeostasis > ubiquitin-proteasome system > membrane-associated protein degradation > CDC48-NPL4-UFD1 chaperone complex > component NPL4 (1)
